A KEGG organism pathway
Organism: Arthrobacter sunyaminii (Prokaryotes > Bacteria > Actinomycetota > Arthrobacter)
Genes are placed on KEGG's reference pathway by orthology. The organism may not use every step.

## Reaction sequence 1
1. Tetrahydrofolate <=> 5,10-Methylenetetrahydrofolate. 5,10-Methylenetetrahydrofolate + Glycine + H2O <=> Tetrahydrofolate + L-Serine (R00945, EC 2.1.2.1). Catalysed by glycine hydroxymethyltransferase: KG104_04535, KG104_17100.
2. 5,10-Methylenetetrahydrofolate <=> 5,10-Methenyltetrahydrofolate. 5,10-Methylenetetrahydrofolate + NADP+ <=> 5,10-Methenyltetrahydrofolate + NADPH (R01220, EC 1.5.1.5). Catalysed by methylenetetrahydrofolate dehydrogenase (NADP+) / methenyltetrahydrofolate cyclohydrolase: KG104_04540.
3. 5,10-Methenyltetrahydrofolate <=> 10-Formyltetrahydrofolate. 5,10-Methenyltetrahydrofolate + H2O <=> 10-Formyltetrahydrofolate + H+ (R01655, EC 3.5.4.9). Catalysed by methylenetetrahydrofolate dehydrogenase (NADP+) / methenyltetrahydrofolate cyclohydrolase: KG104_04540.
4. 10-Formyltetrahydrofolate <=> Tetrahydrofolate. Tetrahydrofolate + Formate + ATP <=> ADP + Orthophosphate + 10-Formyltetrahydrofolate (R00943, EC 6.3.4.3). Catalysed by formate--tetrahydrofolate ligase: KG104_17815.

## Further reactions
  Tetrahydrofolate <=> 5,10-Methylenetetrahydrofolate. [Protein]-S8-aminomethyldihydrolipoyllysine + Tetrahydrofolate <=> Dihydrolipoylprotein + 5,10-Methylenetetrahydrofolate + Ammonia (R04125, EC 2.1.2.10). Catalysed by glycine cleavage system T protein (aminomethyltransferase): gcvT (KG104_17110).
  5,10-Methylenetetrahydrofolate <=> Dihydrofolate. dUMP + 5,10-Methylenetetrahydrofolate <=> Dihydrofolate + dTMP (R02101, EC 2.1.1.45). Catalysed by thymidylate synthase: KG104_14600.
  Dihydrofolate <=> Tetrahydrofolate. Tetrahydrofolate + NAD+ <=> Dihydrofolate + NADH + H+ (R00936, EC 1.5.1.3). Catalysed by dihydrofolate reductase: KG104_14605.
  Dihydrofolate <=> Tetrahydrofolate. Tetrahydrofolate + NADP+ <=> Dihydrofolate + NADPH + H+ (R00939, EC 1.5.1.3). Catalysed by dihydrofolate reductase: KG104_14605.
  5,10-Methenyltetrahydrofolate => Folinic acid. Folinic acid <=> 5,10-Methenyltetrahydrofolate + H2O (R02300, EC 2.1.2.10). Catalysed by glycine cleavage system T protein (aminomethyltransferase): gcvT.
  Folinic acid => 5,10-Methenyltetrahydrofolate. ATP + Folinic acid + H+ <=> ADP + Orthophosphate + 5,10-Methenyltetrahydrofolate (R02301, EC 6.3.3.2). Catalysed by 5-formyltetrahydrofolate cyclo-ligase: KG104_14010.
  5,10-Methenyltetrahydrofolate => Tetrahydrofolate. 5'-Phosphoribosylglycinamide + 5,10-Methenyltetrahydrofolate + H2O <=> 5'-Phosphoribosyl-N-formylglycinamide + Tetrahydrofolate (R04326, EC 2.1.2.2). Catalysed by phosphoribosylglycinamide formyltransferase 1: KG104_04455.
  10-Formyltetrahydrofolate => Tetrahydrofolate. 10-Formyltetrahydrofolate + H2O <=> Formate + Tetrahydrofolate (R00944, EC 3.5.1.10). Catalysed by formyltetrahydrofolate deformylase: purU (KG104_04520).
  10-Formyltetrahydrofolate => Tetrahydrofolate. L-Methionyl-tRNA + 10-Formyltetrahydrofolate <=> Tetrahydrofolate + N-Formylmethionyl-tRNA (R03940, EC 2.1.2.9). Catalysed by methionyl-tRNA formyltransferase: fmt (KG104_07795).
  10-Formyltetrahydrofolate <=> Tetrahydrofolate. 10-Formyltetrahydrofolate + 5'-Phosphoribosylglycinamide <=> Tetrahydrofolate + 5'-Phosphoribosyl-N-formylglycinamide (R04325, EC 2.1.2.2). Catalysed by phosphoribosylglycinamide formyltransferase 1: KG104_04455.
  10-Formyltetrahydrofolate <=> Tetrahydrofolate. 10-Formyltetrahydrofolate + 1-(5'-Phosphoribosyl)-5-amino-4-imidazolecarboxamide <=> Tetrahydrofolate + 1-(5'-Phosphoribosyl)-5-formamido-4-imidazolecarboxamide (R04560, EC 2.1.2.3). Catalysed by phosphoribosylaminoimidazolecarboxamide formyltransferase / IMP cyclohydrolase: purH (KG104_04470).
  Folate => Tetrahydrofolate. Tetrahydrofolate + 2 NAD+ <=> Folate + 2 NADH + 2 H+ (R00937, EC 1.5.1.3). Catalysed by dihydrofolate reductase: KG104_14605.
  Folate => Tetrahydrofolate. Tetrahydrofolate + 2 NADP+ <=> Folate + 2 NADPH + 2 H+ (R00940, EC 1.5.1.3). Catalysed by dihydrofolate reductase: KG104_14605.
  Folate <=> Dihydrofolate. Dihydrofolate + NAD+ <=> Folate + NADH + H+ (R02235, EC 1.5.1.3). Catalysed by dihydrofolate reductase: KG104_14605.
  Folate <=> Dihydrofolate. Dihydrofolate + NADP+ <=> Folate + NADPH + H+ (R02236, EC 1.5.1.3). Catalysed by dihydrofolate reductase: KG104_14605.

Name of this pathway: One carbon pool by folate - Arthrobacter sunyaminii
KEGG pathway asun00670
Class: Metabolism > Metabolism of cofactors and vitamins

## Modules complete in this genome
  C1-unit interconversion, prokaryotes (M00140)
  Betaine biosynthesis, choline => betaine (M00555)
  Glycine cleavage system (M00621)
